3,4-dihydroxybenzoate biosynthesis in Actinacidiphila yanglinensis

Class: Aromatic compound metabolism. Proteins placed by automatic annotation (unreviewed entries).

Sub-pathway: 3,4-dihydroxybenzoate from 3-dehydroquinate
Step 2 of 2: 3-dehydroshikimate dehydratase (EC 4.2.1.118). Genes: SAMN05216223_113193 (A0A1H6DC47)
  3-dehydroshikimate = 3,4-dihydroxybenzoate + H2O [RHEA:24848]
